Protein translocation > mitochondrion > inner mitochondrion membrane presequence-dependent insertion system
Aquilegia oxysepala, MapMan bin assignment (PLAZA 5.0)

Identifier: 23.2.5
Parent bin: Protein translocation > mitochondrion
Child terms with annotated genes: Protein translocation > mitochondrion > inner mitochondrion membrane presequence-dependent insertion system > membrane insertase (Oxa1) (2)

Protein translocation > mitochondrion > inner mitochondrion membrane presequence-dependent insertion system > membrane insertase (Oxa1) (2):
Aqoxy5G04225, Aqoxy7G00111
